Pathway: Inositol phosphate metabolism - Geotalea daltonii
KEGG pathway geo00562
Organism: Geotalea daltonii (Prokaryotes > Bacteria > Thermodesulfobacteriota > Geotalea)
Projected from a reference pathway through KEGG orthologs, so not all of it need apply to this organism.
Class: Metabolism > Carbohydrate metabolism

[Reactions]
1D-myo-Inositol 3-phosphate => myo-Inositol. 1D-myo-Inositol 3-phosphate + H2O <=> myo-Inositol + Orthophosphate (R01187, EC 3.1.3.25). Catalysed by myo-inositol-1(or 4)-monophosphatase: hisN (Geob_1821).
Inositol 1-phosphate => myo-Inositol. Inositol 1-phosphate + H2O <=> myo-Inositol + Orthophosphate (R01185, EC 3.1.3.25). Catalysed by myo-inositol-1(or 4)-monophosphatase: hisN.
Glycerone phosphate => D-Glyceraldehyde 3-phosphate. D-Glyceraldehyde 3-phosphate <=> Glycerone phosphate (R01015, EC 5.3.1.1). Catalysed by triosephosphate isomerase (TIM): tpi (Geob_2899).
myo-Inositol 4-phosphate => myo-Inositol. myo-Inositol 4-phosphate + H2O <=> myo-Inositol + Orthophosphate (R01186, EC 3.1.3.25). Catalysed by myo-inositol-1(or 4)-monophosphatase: hisN.

[Compounds on the reference map, across all species]
Acetyl-CoA; D-Glucose 6-phosphate; Glycerone phosphate; D-Glyceraldehyde 3-phosphate; myo-Inositol; D-Glucuronate; 3-Oxopropanoate; D-Tagaturonate; 1,2-Diacyl-sn-glycerol; 2,4,6/3,5-Pentahydroxycyclohexanone; Inositol 1-phosphate; 1-Phosphatidyl-D-myo-inositol; Phytic acid; 1D-myo-Inositol 1,4-bisphosphate; 1D-myo-Inositol 1,3,4-trisphosphate; D-myo-Inositol 1,4,5-trisphosphate; 1D-myo-Inositol 1,3,4,5-tetrakisphosphate; 1-Phosphatidyl-1D-myo-inositol 4-phosphate; 1D-myo-Inositol 1,3,4,5,6-pentakisphosphate; myo-Inositol 4-phosphate; D-Bornesitol; L-Bornesitol; 1D-myo-Inositol 3-phosphate; D-myo-Inositol 1,3-bisphosphate; D-myo-Inositol 3,4-bisphosphate; 3D-3,5/4-Trihydroxycyclohexane-1,2-dione; 1D-myo-Inositol 1,3,4,6-tetrakisphosphate; 1D-myo-Inositol 3,4,5,6-tetrakisphosphate; 1-Phosphatidyl-1D-myo-inositol 3-phosphate; D-myo-Inositol 1,2,4,5,6-pentakisphosphate; Inositol 1,2,3,5,6-pentakisphosphate; 1-Phosphatidyl-D-myo-inositol 4,5-bisphosphate; Phosphatidylinositol-3,4,5-trisphosphate; scyllo-Inositol; 2-Deoxy-5-keto-D-gluconic acid; 2-Deoxy-5-keto-D-gluconic acid 6-phosphate; 1-Phosphatidyl-1D-myo-inositol 3,4-bisphosphate; 1D-myo-Inositol 1,4,5,6-tetrakisphosphate; 1-Phosphatidyl-1D-myo-inositol 3,5-bisphosphate; 1-Phosphatidyl-1D-myo-inositol 5-phosphate; 5-Deoxy-D-glucuronate; CDP-1L-myo-inositol; Bis(1L-myo-inositol)-3,1'-phosphate 1-phosphate; 1D-chiro-Inositol; 1-Keto-D-chiro-inositol; 3-Dehydro-scyllo-inosose; 5-Dehydro-L-gluconate

[Related pathways]
Glycolysis / Gluconeogenesis; Citrate cycle (TCA cycle); Pentose and glucuronate interconversions; Glycerophospholipid metabolism
